# Regulation of actin cytoskeleton - Thamnophis sirtalis (common garter snake)
KEGG pathway tsr04810
Organism: Thamnophis sirtalis (common garter snake) (Eukaryotes > Animals > Reptiles > Squamata)
Derived from the reference map by orthology, which does not show that the pathway is active here.
Class: Cellular Processes > Cell motility

Interactions and regulation (reference wiring, genes placed by orthology)
* Key: -> activation, -| inhibition, => induced expression, =| repressed expression, --- binding, -+- dissociation, ..> indirect effect, -/- lost interaction, ... state change.
* 1-Acyl-sn-glycerol 3-phosphate -> LPAR1 group (LPAR1, LPAR2, LPAR4, LPAR5, 106555676 [LPAR1], 106553862 [LPAR4])
* LPAR1 group -> GNA12/GNA13
* GNA12/GNA13 -> ARHGEF1/ARHGEF12
* ARHGEF1/ARHGEF12 -> RHOA/106552511 [RHOA]
* RHOA/106552511 [RHOA] -> ROCK1/ROCK2; DIAPH1/DIAPH2
* RHOA/106552511 [RHOA] -| RAC1/RAC3/RAC2
* RAC1/RAC3/RAC2 -> IQGAP1/IQGAP2/IQGAP3; BAIAP2/106538402 [BAIAP2]; PAK2 group (PAK2, PAK3, PAK4, PAK5, PAK6)
* RAC1/RAC3/RAC2 -| the complex of ABI2/106548369 [ABI2] + NCKAP1L/NCKAP1 + CYFIP2/CYFIP1/106555600 [CYFIP]
* PAK2 group phosphorylates ARHGEF7 and LIMK1/LIMK2
* PAK2 group -| MYLK (phosphorylation)
* ARHGEF7 -| ARHGEF1/ARHGEF12
* ARHGEF7 -> RAC1/RAC3/RAC2
* MYLK phosphorylates MYL2 group (MYL2, MYL5, MYL9, MYL11, 106544631 [MYL12])
* LIMK1/LIMK2 -| CFL1/CFL2 (phosphorylation)
* the complex of ABI2/106548369 [ABI2] + NCKAP1L/NCKAP1 + CYFIP2/CYFIP1/106555600 [CYFIP] -| the complex of WASF1 + BRK1
* the complex of WASF1 + BRK1 -> ACTR2 group (ACTR2, ACTR3, ACTR3B, ARPC1A, ARPC2, ARPC3, ARPC4, ARPC5)
* BAIAP2/106538402 [BAIAP2] -> WASF2
* WASF2 -> ACTR2 group
* ROCK1/ROCK2 -> MYL2 group
* ROCK1/ROCK2 phosphorylates SLC9A1, PIP5K1B group (PIP5K1B, PIP5K1A, PIP5K1C, PIP4K2B, PIP4K2C, PIP4K2A) and LIMK1/LIMK2
* ROCK1/ROCK2 -| PPP1CB group (PPP1CB, PPP1CA, PPP1CC, PPP1R12A, PPP1R12C) (phosphorylation)
* PIP5K1B group is linked to ACTN1/ACTN4 via 1-Phosphatidyl-D-myo-inositol 4,5-bisphosphate/1-Phosphatidyl-1D-myo-inositol 3,4-bisphosphate
* SLC9A1 -> EZR/RDX/MSN
* PPP1CB group -| MYL2 group (dephosphorylation)
* DIAPH1/DIAPH2 -> PFN3 group (PFN3, PFN2, PFN4, PFN1)
* CXCL12 -> CXCR4
* CXCR4 -> GNA12/GNA13
* 106554431 [F2] -> 106538988 [F2R]/106539008 [F2R]
* 106538988 [F2R]/106539008 [F2R] -> GNA12/GNA13
* INS -> INSRR group (INSRR, EGFR, FGFR1, FGFR2, FGFR3, FGFR4, PDGFRB)
* INSRR group -> SOS2
* SOS2 -> HRAS group (HRAS, KRAS, NRAS, RRAS, RRAS2, MRAS, 106538715 [KRAS])
* HRAS group -> ARAF group (ARAF, BRAF, RAF1, MOS); PIK3CA group (PIK3CA, PIK3CB, PIK3R1, PIK3R3, PIK3R2)
* ARAF group phosphorylates MAP2K1/MAP2K2
* MAP2K1/MAP2K2 phosphorylates MAPK3/MAPK1
* MAPK3/MAPK1 -| ROCK1/ROCK2 (phosphorylation)
* EGF group (EGF, FGF2, FGF20, FGF10, FGF9, FGF22, FGF8, FGF3, FGF4, FGF18, FGF16, FGF7, FGF19, FGF21, PDGFB, PDGFC, PDGFD, 106555130 [EGF]) -> INSRR group
* FN1 -> ITGA1 group (ITGA1, ITGA2B, ITGA3, ITGA4, ITGA6, ITGA7, ITGA8, ITGA9, ITGAV, ITGAL, ITGB1, ITGB2, ITGB3, ITGB4, ITGB5, ITGB6, ITGB8, 106556503 [ITGA11])
* ITGA1 group -> SRC; the complex of CRK/CRKL/106546560 [CRK] + BCAR1
* SRC phosphorylates ARHGAP35
* ARHGAP35 -| RHOA/106552511 [RHOA]
* the complex of CRK/CRKL/106546560 [CRK] + BCAR1 -> DOCK1
* DOCK1 -> RAC1/RAC3/RAC2
* Acetylcholine -> BDKRB2 group (BDKRB2, CHRM2, CHRM3, CHRM4, CHRM5)
* BDKRB2 group -> GNG12
* GNG12 -> FGD3; PAK2 group
* FGD3 -> CDC42
* CDC42 -> PAK2 group; IQGAP1/IQGAP2/IQGAP3; WASL
* WASL -> ACTR2 group
* C7 group (C7, C8A, C8B, C8G, C9, 106540086 [C6], 106540087 [C6], 106546796 [C6]) -> AKT1/AKT2/AKT3
* AKT1/AKT2/AKT3 -> RGCC (phosphorylation)
* RGCC -> RHOA/106552511 [RHOA]
* VAV2/VAV3/TIAM1 is linked to PIK3CA group via Phosphatidylinositol-3,4,5-trisphosphate
* VAV2/VAV3/TIAM1 -> RAC1/RAC3/RAC2
* BAIAP2/106538402 [BAIAP2] -> ENAH
* APC/106554481 [APC] -> ARHGEF4/SPATA13
* ARHGEF4/SPATA13 -> RAC1/RAC3/RAC2
* ACTG1 --- ACTR2 group
* CYRIA/CYRIB/106557026 [CYRI] -| RAC1/RAC3/RAC2
* ACTG1 --- CFL1/CFL2; PFN3 group; TMSB4X
* PIP5K1B group -| SCIN/GSN
* SSH2/SSH3/106553628 [SSH] dephosphorylates CFL1/CFL2
* MYH10 group (MYH10, MYH11, MYH9, 106553386 [MYH9s]) --- ACTG1; MYL2 group

Genes
* ITGB4 (106537435): LOW QUALITY PROTEIN: integrin beta-4 [K06525]
* ARHGEF4 (106537866): rho guanine nucleotide exchange factor 4 [K05769]
* ITGA8 (106537905): LOW QUALITY PROTEIN: integrin alpha-8 [K06584]
* PIP5K1B (106537995): phosphatidylinositol 4-phosphate 5-kinase type-1 beta [K00889; EC 2.7.1.68]
* PPP1CB (106538243): serine/threonine-protein phosphatase PP1-beta catalytic subunit isoform X1 [K06269; EC 3.1.3.16]
* RAC1 (106538277): ras-related C3 botulinum toxin substrate 1 [K04392]
* 106538402: BAI1-associated protein 2 [K05627]
* FGF20 (106538537): fibroblast growth factor 20 [K04358]
* MYL9 (106538627): myosin regulatory light polypeptide 9 isoform X1 [K12755]
* FGF21 (106538689): fibroblast growth factor 21 [K22429]
* 106538715: GTPase KRas [K07827]
* SSH2 (106538800): protein phosphatase slingshot [K05766; EC 3.1.3.16, 3.1.3.48]
* PIK3R1 (106538977): phosphatidylinositol 3-kinase regulatory subunit alpha isoform X1 [K02649]
* 106538988: coagulation factor II (thrombin) receptor [K03914]
* 106539008: coagulation factor II (thrombin) receptor [K03914]
* IQGAP2 (106539009): ras GTPase-activating-like protein IQGAP2 isoform X1 [K05767]
* BCAR1 (106539030): breast cancer anti-estrogen resistance protein 1 [K05726]
* CXCR4 (106539054): C-X-C chemokine receptor type 4 isoform X1 [K04189]
* RHOA (106539135): transforming protein RhoA [K04513]
* EGFR (106539158): epidermal growth factor receptor [K04361; EC 2.7.10.1]
* ACTN1 (106539595): alpha-actinin-1 [K05699]
* MRAS (106539618): ras-related protein M-Ras [K07831]
* MAPK3 (106539801): mitogen-activated protein kinase 1-like [K04371; EC 2.7.11.24]
* LPAR2 (106539958): lysophosphatidic acid receptor 2 [K04291]
* 106540086: complement component 6 [K03995]
* 106540087: complement component 6 [K03995]
* INSRR (106540321): insulin receptor-related protein [K05086; EC 2.7.10.1]
* C8B (106540407): complement component C8 beta chain [K03998]
* C8A (106540414): complement component C8 alpha chain [K03997]
* BDKRB2 (106540453): B2 bradykinin receptor isoform X1 [K03916]
* MYH10 (106540707): myosin-10 isoform X1 [K10352]
* APC (106540739): adenomatous polyposis coli protein [K02085]
* FGFR4 (106540885): fibroblast growth factor receptor 4 [K05095; EC 2.7.10.1]
* AKT1 (106541029): RAC-alpha serine\/threonine-protein kinase [K04456; EC 2.7.11.1]
* AKT2 (106541072): RAC-beta serine/threonine-protein kinase [K04456; EC 2.7.11.1]
* PIK3CA (106541175): phosphatidylinositol 4,5-bisphosphate 3-kinase catalytic subunit alpha isoform [K00922; EC 2.7.1.153]
* RAF1 (106541257): RAF proto-oncogene serine\/threonine-protein kinase-like [K04366; EC 2.7.11.1]
* PDGFC (106541330): platelet derived growth factor C/D [K05450]
* AKT3 (106541379): RAC-gamma serine/threonine-protein kinase [K04456; EC 2.7.11.1]
* FGD3 (106541460): FYVE, RhoGEF and PH domain containing 3 [K05722]
* NCKAP1L (106541487): nck-associated protein 1-like [K05750]
* CHRM3 (106541595): muscarinic acetylcholine receptor M3 [K04131]
* BRK1 (106541736): protein BRICK1 [K05752]
* C8G (106541987): complement component 8 subunit gamma [K03999]
* EZR (106542060): ezrin [K08007]
* RAF1 (106542299): RAF proto-oncogene serine/threonine-protein kinase [K04366; EC 2.7.11.1]
* CHRM2 (106542367): muscarinic acetylcholine receptor M2 [K04130]
* ITGA6 (106542467): integrin alpha-6 isoform X1 [K06485]
* PIP4K2B (106542496): phosphatidylinositol 5-phosphate 4-kinase type-2 beta isoform X1 [K00920; EC 2.7.1.149]
* FGF2 (106542651): fibroblast growth factor 2 [K18497]
* PAK5 (106542667): serine/threonine-protein kinase PAK 7 [K05736; EC 2.7.11.1]
* ARHGEF1 (106542680): Rho guanine nucleotide exchange factor 1 [K12330]
* SCIN (106542729): adseverin [K05768]
* ARPC4 (106543107): actin-related protein 2/3 complex subunit 4 [K05755]
* PFN3 (106543186): profilin-3 [K05759]
* PIK3R3 (106543200): phosphatidylinositol 3-kinase regulatory subunit gamma [K02649]
* CRK (106543399): adapter molecule crk [K04438]
* PFN2 (106543424): profilin-2 isoform X1 [K05759]
* FGF10 (106543519): fibroblast growth factor 10 [K04358]
* CYFIP2 (106543520): cytoplasmic FMR1-interacting protein 2 [K05749]
* MYLK (106543664): myosin light chain kinase, smooth muscle [K00907; EC 2.7.11.18]
* BAIAP2 (106543665): brain-specific angiogenesis inhibitor 1-associated protein 2 [K05627]
* GNA12 (106543761): guanine nucleotide-binding protein subunit alpha-12 [K04346]
* RDX (106543863): radixin isoform X1 [K05762]
* LPAR1 (106544059): lysophosphatidic acid receptor 1 [K04289]
* ARHGEF7 (106544185): rho guanine nucleotide exchange factor 7 isoform X1 [K13710]
* ITGB1 (106544187): integrin beta-1 [K05719]
* ITGA1 (106544267): integrin alpha-1 [K06480]
* FGF9 (106544293): fibroblast growth factor 9 [K04358]
* CHRM5 (106544433): muscarinic acetylcholine receptor M5 [K04133]
* FN1 (106544514): fibronectin [K05717]
* HRAS (106544570): GTPase HRas [K02833]
* PDGFB (106544589): platelet-derived growth factor subunit B [K17386]
* 106544631: myosin regulatory light polypeptide 9 [K12757]
* SLC9A1 (106544692): sodium/hydrogen exchanger 1 [K05742]
* PAK6 (106544754): serine/threonine-protein kinase PAK 6 isoform X1 [K05735; EC 2.7.11.1]
* DOCK1 (106544801): dedicator of cytokinesis protein 1 [K13708]
* CYRIA (106545506): CYFIP-related Rac1 interactor [K27976]
* FGF22 (106545598): fibroblast growth factor [K04358]
* FGFR1 (106545617): fibroblast growth factor receptor 1 isoform X1 [K04362; EC 2.7.10.1]
* DIAPH2 (106545675): diaphanous 2 [K05741]
* PIK3CB (106545691): phosphatidylinositol 4,5-bisphosphate 3-kinase catalytic subunit beta isoform [K00922; EC 2.7.1.153]
* WASF1 (106545875): wiskott-Aldrich syndrome protein family member 1 [K05753]
* SOS2 (106545945): son of sevenless homolog 2 [K03099]
* CHRM4 (106545970): muscarinic acetylcholine receptor M4 [K04132]
* ARHGEF12 (106545978): rho guanine nucleotide exchange factor 12 [K07532]
* IQGAP1 (106546133): ras GTPase-activating-like protein IQGAP1 [K16848]
* TIAM1 (106546455): T-lymphoma invasion and metastasis-inducing protein 1 [K05731]
* C9 (106546497): complement component C9 [K04000]
* 106546560: C-crk adapter molecule crk [K04438]
* FGF19 (106546689): fibroblast growth factor 19 [K22603]
* 106546796: complement component 6 [K03995]
* ITGB5 (106546931): integrin beta-5 isoform X1 [K06588]
* INS (106547000): insulin [K04526]
* ACTR2 (106547073): actin-related protein 2 [K17260]
* ARPC3 (106547108): actin-related protein 2/3 complex subunit 3 [K05756]
* SSH3 (106547119): protein phosphatase Slingshot homolog 3 isoform X1 [K05766; EC 3.1.3.16, 3.1.3.48]
* PPP1CA (106547126): serine/threonine-protein phosphatase PP1-alpha catalytic subunit [K06269; EC 3.1.3.16]
* ARPC1A (106547585): actin related protein 2/3 complex, subunit 1A/1B [K05757]
* CYRIB (106547662): protein FAM49B [K27976]
* PDGFRB (106547766): platelet-derived growth factor receptor beta [K05089; EC 2.7.10.1]
* PPP1R12A (106547769): protein phosphatase 1 regulatory subunit 12A isoform X1 [K06270]
* C7 (106547902): complement component 7 [K03996]
* ITGB3 (106548113): integrin beta-3 [K06493]
* PIP4K2C (106548252): phosphatidylinositol 5-phosphate 4-kinase type-2 gamma [K00920; EC 2.7.1.149]
* LPAR5 (106548359): lysophosphatidic acid receptor 5 [K08390]
* RRAS (106548361): ras-related protein R-Ras [K07830]
* 106548369: abl interactor 2 [K05751]
* PIP5K1A (106548377): phosphatidylinositol 4-phosphate 5-kinase type-1 alpha [K00889; EC 2.7.1.68]
* PPP1R12C (106548413): protein phosphatase 1 regulatory subunit 12C isoform X1 [K17457]
* ACTG1 (106548496): actin, cytoplasmic 2 [K05692]
* MYL2 (106548632): myosin regulatory light chain 2, ventricular/cardiac muscle isoform [K10351]
* PPP1CC (106548633): serine/threonine-protein phosphatase PP1-gamma catalytic subunit [K06269; EC 3.1.3.16]
* SPATA13 (106548849): Rho guanine nucleotide exchange factor 4/29 [K05769]
* GNG12 (106548938): guanine nucleotide-binding protein G(I)/G(S)/G(O) subunit gamma-12 [K04347]
* MYL11 (106548962): myosin regulatory light chain 2, skeletal muscle isoform [K12758]
* FGF8 (106549061): fibroblast growth factor 8 [K04358]
* MAP2K1 (106549118): dual specificity mitogen-activated protein kinase kinase 1 [K04368; EC 2.7.12.2]
* ARPC2 (106549202): actin-related protein 2/3 complex subunit 2 [K05758]
* FGF3 (106549292): fibroblast growth factor 3 [K04358]
* FGF4 (106549294): fibroblast growth factor 4 [K04358]
* RRAS2 (106549375): ras-related protein R-Ras2 isoform X1 [K07830]
* ROCK2 (106549506): rho-associated protein kinase 2 [K17388; EC 2.7.11.39]
* ITGAL (106549614): integrin alpha-L [K05718]
* NCKAP1 (106549667): nck-associated protein 1 [K05750]
* MYL5 (106549692): myosin light chain 5 [K12753]
* LIMK2 (106549718): LIM domain kinase 2 [K05744; EC 2.7.11.1]
* VAV2 (106549720): guanine nucleotide exchange factor VAV [K05730]
* ROCK1 (106549734): rho-associated protein kinase 1 [K04514; EC 2.7.11.39]
* LPAR4 (106549815): lysophosphatidic acid receptor 4 [K04275]
* FGF18 (106549816): fibroblast growth factor 18 [K04358]
* RGCC (106549882): regulator of cell cycle RGCC isoform X1 [K26108]
* PIP4K2A (106549913): phosphatidylinositol 5-phosphate 4-kinase type-2 alpha [K00920; EC 2.7.1.149]
* BRAF (106550529): serine/threonine-protein kinase B-raf isoform X1 [K04365; EC 2.7.11.1]
* PFN4 (106550766): profilin-4 [K05759]
* RAC3 (106551143): ras-related C3 botulinum toxin substrate 3 [K04392]
* RAC2 (106551146): Ras-related C3 botulinum toxin substrate 2 [K07860]
* SRC (106551377): proto-oncogene tyrosine-protein kinase Src [K05704; EC 2.7.10.2]
* PXN (106551399): paxillin [K05760]
* LIMK1 (106551456): LIM domain kinase 1 [K05743; EC 2.7.11.1]
* ITGB6 (106551612): integrin beta-6 isoform X1 [K06589]
* FGF16 (106551644): fibroblast growth factor 16 [K04358]
* PDGFD (106551812): platelet-derived growth factor D [K05450]
* MYH11 (106551878): myosin-11 [K10352]
* GSN (106552044): gelsolin-like [K05768]
* MYH9 (106552055): myosin-9 [K10352]
* ITGAV (106552079): integrin alpha-V [K06487]
* PIK3R2 (106552169): phosphoinositide-3-kinase regulatory subunit alpha/beta/delta [K02649]
* 106552320: paxillin [K05760]
* ABI2 (106552403): abl interactor 2 [K05751]
* 106552511: transforming protein RhoA-like isoform X1 [K04513]
* DIAPH1 (106552520): protein diaphanous homolog 1 [K05740]
* ITGA9 (106552584): integrin alpha-9 [K06585]
* MOS (106552768): proto-oncogene serine/threonine-protein kinase mos [K04367; EC 2.7.11.1]
* ARPC5 (106552924): actin related protein 2/3 complex, subunit 5 [K05754]
* FGF7 (106552933): fibroblast growth factor 7 [K04358]
* ARAF (106553001): serine\/threonine-protein kinase A-Raf-like [K08845; EC 2.7.11.1]
* ENAH (106553010): protein enabled homolog isoform X1 [K05746]
* GNA13 (106553054): guanine nucleotide-binding protein subunit alpha-13 isoform X1 [K04639]
* ITGB2 (106553055): integrin beta-2 [K06464]
* CFL1 (106553180): cofilin-2-like [K05765]
* PAK4 (106553250): serine/threonine-protein kinase PAK 4 isoform X1 [K05734; EC 2.7.11.1]
* 106553386: myosin-10-like isoform X1 [K10352]
* PIP5K1C (106553414): phosphatidylinositol 4-phosphate 5-kinase type-1 gamma isoform X1 [K00889; EC 2.7.1.68]
* 106553628: protein phosphatase slingshot [K05766; EC 3.1.3.16, 3.1.3.48]
* 106553862: lysophosphatidic acid receptor 4 [K04275]
* EGF (106554022): epidermal growth factor [K04357]
* WASF2 (106554053): wiskott-Aldrich syndrome protein family member 2 [K05748]
* CRKL (106554137): crk-like protein [K04438]
* MSN (106554163): moesin [K05763]
* CFL2 (106554205): cofilin-2 isoform X1 [K05765]
* PAK2 (106554254): serine/threonine-protein kinase PAK 2 [K04410; EC 2.7.11.1]
* CDC42 (106554373): cell division control protein 42 homolog [K04393]
* WASL (106554386): neural Wiskott-Aldrich syndrome protein [K23612]
* FGFR2 (106554429): fibroblast growth factor receptor 2-like [K05093; EC 2.7.10.1]
* 106554431: prothrombin-like [K01313; EC 3.4.21.5]
* 106554481: adenomatosis polyposis coli protein [K02085]
* MAPK1 (106554657): mitogen-activated protein kinase 1 [K04371; EC 2.7.11.24]
* CYFIP1 (106554726): cytoplasmic FMR1-interacting protein 1 isoform X1 [K05749]
* CXCL12 (106554744): stromal cell-derived factor 1 [K10031]
* PAK3 (106554861): serine\/threonine-protein kinase PAK 3-like [K05733; EC 2.7.11.1]
* 106555130: epidermal growth factor [K04357]
* MAP2K2 (106555305): dual specificity mitogen-activated protein kinase kinase 2 [K04369; EC 2.7.12.2]
* ITGA7 (106555426): integrin alpha-7 isoform X1 [K06583]
* ITGA4 (106555446): integrin alpha-4 [K06483]
* 106555600: cytoplasmic FMR1-interacting protein 1-like [K05749]
* FGFR3 (106555648): fibroblast growth factor receptor 3-like [K05094; EC 2.7.10.1]
* 106555676: lysophosphatidic acid receptor 1 [K04289]
* ACTN4 (106555707): alpha-actinin-4 [K05699]
* C8B (106556020): complement component 8 subunit beta [K03998]
* VAV3 (106556080): guanine nucleotide exchange factor VAV [K05730]
* PFN1 (106556444): profilin-1 [K05759]
* KRAS (106556456): GTPase KRas [K07827]
* NRAS (106556469): GTPase NRas [K07828]
* 106556503: integrin alpha 11 [K06587]
* ACTR3 (106556793): actin-related protein 3 [K18584]
* ACTR3B (106556969): actin-related protein 3B isoform X1 [K18584]
* 106557026: CYFIP-related Rac1 interactor [K27976]
* IQGAP3 (106557195): ras GTPase-activating-like protein IQGAP3 [K05767]
* ITGB8 (106557227): integrin beta-8 [K06591]
* ITGA2B (106557240): integrin alpha-IIb [K06476]
* ARHGAP35 (106557251): rho GTPase-activating protein 35 [K05732]
* ITGA3 (106557334): integrin alpha-3 [K06482]
* TMSB4X (106557433): thymosin beta-4 [K05764]

Compounds on the reference map, across all species
1-Acyl-sn-glycerol 3-phosphate; Acetylcholine; 1-Phosphatidyl-D-myo-inositol 4,5-bisphosphate; Phosphatidylinositol-3,4,5-trisphosphate; 1-Phosphatidyl-1D-myo-inositol 3,4-bisphosphate

Related pathways
* MAPK signaling pathway; Focal adhesion; Adherens junction
